DTTP biosynthesis in Pontibacter ummariensis

Class: Pyrimidine metabolism. Proteins placed by automatic annotation (unreviewed entries).

Member: thymidylate synthase (EC 2.1.1.45). Genes: thyA (SAMN06296052_10292, A0A239BQA1)
  dUMP + (6R)-5,10-methylene-5,6,7,8-tetrahydrofolate = 7,8-dihydrofolate + dTMP [RHEA:12104]
